Wdr25
Organism: Rattus norvegicus (translated from human by orthology)
Evidence: text mining, prediction, high-throughput screens or automatic expansion of pathway diagrams; not curated as such by hand
Identifier: B2RYB0

Text-mined or predicted regulation:
- Transcription factors without a cited paper, each regulates transcription of Wdr25: A0A8I5ZMQ8 [ENCODE-proximal, PAZAR, DoRothEA confidence D]; A6JL60 [ENCODE-proximal]; A6KC47, Egr1, Fos, Foxa1, Gata2, Gata3, Hnf4a, Mitf, Prdm14, Tfap2c, Tp53, Zfp263 [PAZAR, DoRothEA confidence D]; Esr1 [JASPAR, PAZAR, DoRothEA confidence C]; Hsf1 [ReMap, DoRothEA confidence D]